Organism: Aureispira CCB-E, genome GCF_031326345.1 (Bacteroidota); 7 of 13 orthologous groups of one pathway present.

- PanB, Ketopantoate hydroxymethyltransferase (COG0413; EC 2.1.2.11): QP953_RS04650 (WP_052594700.1, 271 aa)
  (6R)-5,10-methylene-5,6,7,8-tetrahydrofolate + 3-methyl-2-oxobutanoate + H2O = 2-dehydropantoate + (6S)-5,6,7,8-tetrahydrofolate
- PanD, Aspartate 1-decarboxylase (COG0853; EC 4.1.1.11): QP953_RS01830 (WP_052598085.1, 115 aa)
  L-aspartate + H(+) = beta-alanine + CO2
- GadA, Aspartate 1-decarboxylase (COG0076; EC 4.1.1.11): QP953_RS08345 (WP_052595846.1, 383 aa), QP953_RS12955 (WP_309555364.1, 476 aa), QP953_RS15985 (WP_309551764.1, 461 aa), QP953_RS17070 (WP_309552018.1, 490 aa), QP953_RS20980 (WP_309552864.1, 473 aa), QP953_RS22480 (WP_309553022.1, 500 aa)
  L-aspartate + H(+) = beta-alanine + CO2
- PanC, Pantothenate synthetase (pantoate--beta-alanine ligase, AMP-forming) (COG0414; EC 6.3.2.1): QP953_RS04715 (WP_309554127.1, 283 aa)
  (R)-pantoate + beta-alanine + ATP = (R)-pantothenate + AMP + diphosphate + H(+)
- CoaBC, Phosphopantothenoylcysteine synthetase (COG0452; EC 4.1.1.36;EC 6.3.2.5): QP953_RS10130 (WP_052598609.1, 402 aa)
  N-[(R)-4-phosphopantothenoyl]-L-cysteine + H(+) = (R)-4'-phosphopantetheine + CO2; (R)-4'-phosphopantothenate + L-cysteine + CTP = N-[(R)-4-phosphopantothenoyl]-L-cysteine + CMP + diphosphate + H(+)
- CoaD, Phosphopantetheine adenylyltransferase (COG0669; EC 2.7.7.3): QP953_RS14415 (WP_052598908.1, 153 aa)
  (R)-4'-phosphopantetheine + ATP + H(+) = 3'-dephospho-CoA + diphosphate
- CoaE, Dephospho-CoA kinase (COG0237; EC 2.7.1.24): QP953_RS22870 (WP_052593859.1, 203 aa)
  3'-dephospho-CoA + ATP = ADP + CoA + H(+)
Not found in this genome: PanE (COG1893), aPPS (COG1701), CoaA (COG1072), PanK (COG5146), PoK (COG1829), CAB4 (COG1019)

Pathway or system: Pantothenate/CoA biosynthesis.
